L-methionine biosynthesis via salvage pathway in Truepera radiovictrix DSM 17093

Class: Amino-acid biosynthesis. Proteins placed by automatic annotation (unreviewed entries).

Other members. Genes: Trad_2198 (D7CRY1)
